(R,R)-butane-2,3-diol biosynthesis in Chitinophaga rupis

Class: Polyol metabolism. Proteins placed by automatic annotation (unreviewed entries).

Sub-pathway: (R,R)-butane-2,3-diol from pyruvate
Step 2 of 3: acetolactate decarboxylase (EC 4.1.1.5). Genes: SAMN04488505_11714 (A0A1H8KKD3)
  (2S)-2-acetolactate + H(+) = (R)-acetoin + CO2 [RHEA:21580]
